Organism: Oryza sativa Japonica Group
Source: PlantRegMap

Genes with the motif in their promoter (260):
LOC_Os01g01070, LOC_Os01g02884, LOC_Os01g07080, LOC_Os01g07700, LOC_Os01g12200, LOC_Os01g12550, LOC_Os01g21970, LOC_Os01g23930, LOC_Os01g23940, LOC_Os01g24320, LOC_Os01g25010, LOC_Os01g27720, LOC_Os01g33950, LOC_Os01g34350, LOC_Os01g35710, LOC_Os01g36250, LOC_Os01g36260, LOC_Os01g36270, LOC_Os01g39450, LOC_Os01g41620, LOC_Os01g49940, LOC_Os01g52650, LOC_Os01g56670, LOC_Os01g58459, LOC_Os01g63170,
LOC_Os01g66920, LOC_Os02g03500, LOC_Os02g03510, LOC_Os02g04090, LOC_Os02g05030, LOC_Os02g06010, LOC_Os02g07320, LOC_Os02g09480, LOC_Os02g10820, LOC_Os02g10990, LOC_Os02g13800, LOC_Os02g21190, LOC_Os02g27130, LOC_Os02g34250, LOC_Os02g38970, LOC_Os02g39050, LOC_Os02g42670, LOC_Os02g43314, LOC_Os02g45320, LOC_Os02g45850, LOC_Os02g46962, LOC_Os02g52850, LOC_Os02g52950, LOC_Os02g54140, LOC_Os02g54940,
LOC_Os02g55180, LOC_Os02g58490, LOC_Os03g02140, LOC_Os03g03060, LOC_Os03g04950, LOC_Os03g05260, LOC_Os03g05790, LOC_Os03g06370, LOC_Os03g07680, LOC_Os03g14400, LOC_Os03g14420, LOC_Os03g14430, LOC_Os03g18300, LOC_Os03g18729, LOC_Os03g25310, LOC_Os03g25314, LOC_Os03g29360, LOC_Os03g37940, LOC_Os03g43280, LOC_Os03g44900, LOC_Os03g45140, LOC_Os03g47480, LOC_Os03g47620, LOC_Os03g48180, LOC_Os03g48540,
LOC_Os03g52300, LOC_Os03g52780, LOC_Os03g52794, LOC_Os03g55920, LOC_Os03g57240, LOC_Os03g57540, LOC_Os03g57808, LOC_Os03g62730, LOC_Os04g03710, LOC_Os04g05990, LOC_Os04g09604, LOC_Os04g14990, LOC_Os04g16740, LOC_Os04g22160, LOC_Os04g22480, LOC_Os04g23530, LOC_Os04g25150, LOC_Os04g26230, LOC_Os04g27020, LOC_Os04g28310, LOC_Os04g29380, LOC_Os04g33330, LOC_Os04g38580, LOC_Os04g42520, LOC_Os04g42920,
LOC_Os04g44300, LOC_Os04g45080, LOC_Os04g46430, LOC_Os04g46740, LOC_Os04g48930, LOC_Os04g49940, LOC_Os04g51404, LOC_Os04g52210, LOC_Os04g52780, LOC_Os04g56130, LOC_Os04g56540, LOC_Os04g56600, LOC_Os04g59370, LOC_Os05g02130, LOC_Os05g02754, LOC_Os05g06730, LOC_Os05g10460, LOC_Os05g13840, LOC_Os05g24500, LOC_Os05g24630, LOC_Os05g25600, LOC_Os05g26040, LOC_Os05g31160, LOC_Os05g34330, LOC_Os05g34610,
LOC_Os05g35390, LOC_Os05g36920, LOC_Os05g38984, LOC_Os05g39540, LOC_Os05g39660, LOC_Os05g41280, LOC_Os05g42420, LOC_Os05g44290, LOC_Os05g45020, LOC_Os05g46300, LOC_Os06g03682, LOC_Os06g05350, LOC_Os06g09040, LOC_Os06g10830, LOC_Os06g11970, LOC_Os06g14080, LOC_Os06g15660, LOC_Os06g15779, LOC_Os06g17150, LOC_Os06g20630, LOC_Os06g22460, LOC_Os06g23750, LOC_Os06g31556, LOC_Os06g31690, LOC_Os06g32530,
LOC_Os06g38062, LOC_Os06g40500, LOC_Os06g42320, LOC_Os06g45540, LOC_Os07g03880, LOC_Os07g04740, LOC_Os07g05120, LOC_Os07g05510, LOC_Os07g06030, LOC_Os07g10860, LOC_Os07g12790, LOC_Os07g20230, LOC_Os07g24220, LOC_Os07g25320, LOC_Os07g30330, LOC_Os07g31220, LOC_Os07g32200, LOC_Os07g32640, LOC_Os07g35610, LOC_Os07g38900, LOC_Os07g39540, LOC_Os07g43230, LOC_Os07g43240, LOC_Os07g45740, LOC_Os07g46940,
LOC_Os07g48130, LOC_Os08g08592, LOC_Os08g10420, LOC_Os08g13930, LOC_Os08g24790, LOC_Os08g25460, LOC_Os08g25650, LOC_Os08g26930, LOC_Os08g32850, LOC_Os08g33210, LOC_Os08g35400, LOC_Os08g37010, LOC_Os08g40790, LOC_Os08g41990, LOC_Os08g43270, LOC_Os08g44200, LOC_Os08g44470, LOC_Os09g02710, LOC_Os09g04810, LOC_Os09g07280, LOC_Os09g07600, LOC_Os09g08379, LOC_Os09g15700, LOC_Os09g18490, LOC_Os09g20620,
LOC_Os09g23550, LOC_Os09g25890, LOC_Os09g27140, LOC_Os09g28230, LOC_Os09g29200, LOC_Os09g29300, LOC_Os09g33870, LOC_Os09g35570, LOC_Os09g37520, LOC_Os10g04050, LOC_Os10g04260, LOC_Os10g05240, LOC_Os10g05590, LOC_Os10g06100, LOC_Os10g06950, LOC_Os10g06990, LOC_Os10g08022, LOC_Os10g08570, LOC_Os10g11740, LOC_Os10g14130, LOC_Os10g21240, LOC_Os10g33200, LOC_Os10g34409, LOC_Os10g35290, LOC_Os10g35470,
LOC_Os10g40890, LOC_Os10g42570, LOC_Os11g02810, LOC_Os11g06240, LOC_Os11g06900, LOC_Os11g06980, LOC_Os11g13640, LOC_Os11g14410, LOC_Os11g14660, LOC_Os11g14990, LOC_Os11g15000, LOC_Os11g18100, LOC_Os11g27970, LOC_Os11g34200, LOC_Os11g34650, LOC_Os11g36350, LOC_Os11g36360, LOC_Os11g37610, LOC_Os11g39430, LOC_Os11g47050, LOC_Os11g47570, LOC_Os11g47610, LOC_Os12g01620, LOC_Os12g05040, LOC_Os12g05310,
LOC_Os12g06450, LOC_Os12g08760, LOC_Os12g11330, LOC_Os12g11600, LOC_Os12g11640, LOC_Os12g20110, LOC_Os12g37360, LOC_Os12g38550, LOC_Os12g38850, LOC_Os12g41450

Regulon: LOC_Os08g41940 targets
